Protein lipoylation via endogenous pathway in Erythrobacter longus

Class: Protein modification. Proteins placed by automatic annotation (unreviewed entries).

Sub-pathway: protein N(6)-(lipoyl)lysine from octanoyl-[acyl-carrier-protein]
Step 1 of 2: lipoyl(octanoyl) transferase (EC 2.3.1.181). Genes: lipB (EH31_08995, A0A074MBU7)
  octanoyl-[ACP] + L-lysyl-[protein] = N(6)-octanoyl-L-lysyl-[protein] + holo-[ACP] + H(+) [RHEA:17665]
Step 2 of 2: lipoyl synthase (EC 2.8.1.8). Genes: lipA (EH31_02015, A0A074MF95)
  [[Fe-S] cluster scaffold protein carrying a second [4Fe-4S](2+) cluster] + N(6)-octanoyl-L-lysyl-[protein] + 2 oxidized [2Fe-2S]-[ferredoxin] + 2 S-adenosyl-L-methionine + 4 H(+) = [[Fe-S] cluster scaffold protein] + N(6)-[(R)-dihydrolipoyl]-L-lysyl-[protein] + 4 Fe(3+) + 2 hydrogen sulfide + 2 5'-deoxyadenosine + 2 L-methionine + 2 reduced [2Fe-2S]-[ferredoxin] [RHEA:16585]
